Organism: Zea mays
Source: MapMan bin assignment (MapMan store resource 537)

D-galactokinase (1):
LOC100284953

MapMan bin: Carbohydrate metabolism > galactose metabolism
Identifier: 3.7
Parent bin: Carbohydrate metabolism
Child terms with annotated genes: Carbohydrate metabolism > galactose metabolism > D-galactokinase (1)
